Biosynthesis of unsaturated fatty acids - Leucobacter allii
KEGG pathway lall01040
Organism: Leucobacter allii (Prokaryotes > Bacteria > Actinomycetota > Leucobacter)
Derived from the reference map by orthology, which does not show that the pathway is active here.
Class: Metabolism > Lipid metabolism

[Reactions]
- (6Z,9Z,12Z,15Z,18Z,21Z)-Tetracosahexaenoyl-CoA => (2E,6Z,9Z,12Z,15Z,18Z,21Z)-Tetracosaheptaenoyl-CoA. (6Z,9Z,12Z,15Z,18Z,21Z)-Tetracosahexaenoyl-CoA + Oxygen <=> (2E,6Z,9Z,12Z,15Z,18Z,21Z)-Tetracosaheptaenoyl-CoA + Hydrogen peroxide (R07934, EC 1.3.3.6). Catalysed by acyl-CoA oxidase: MUN78_11660.
- (6Z,9Z,12Z,15Z,18Z)-Tetracosapentaenoyl-CoA => (2E,6Z,9Z,12Z,15Z,18Z)-Tetracosahexaenoyl-CoA. (6Z,9Z,12Z,15Z,18Z)-Tetracosapentaenoyl-CoA + Oxygen <=> (2E,6Z,9Z,12Z,15Z,18Z)-Tetracosahexaenoyl-CoA + Hydrogen peroxide (R07950, EC 1.3.3.6). Catalysed by acyl-CoA oxidase: MUN78_11660.
- Palmitoyl-CoA => Hexadecanoic acid. Palmitoyl-CoA + H2O <=> CoA + Hexadecanoic acid (R01274, EC 3.1.2.20). Catalysed by acyl-CoA thioesterase II: MUN78_05920.
